Lysosome - Enhydra lutris kenyoni (northern sea otter)
KEGG pathway elk04142
Organism: Enhydra lutris kenyoni (northern sea otter) (Eukaryotes > Animals > Mammals > Carnivora)
Genes are placed on KEGG's reference pathway by orthology. The organism may not use every step.
Class: Cellular Processes > Transport and catabolism

Lysosomes are membrane-delimited organelles in animal cells serving as the cell's main digestive compartment to which all sorts of macromolecules are delivered for degradation. They contain more than 40 hydrolases in an acidic environment (pH of about 5). After synthesis in the ER, lysosomal enzymes are decorated with mannose-6-phosphate residues, which are recognized by mannose-6-phosphate receptors in the trans-Golgi network. They are packaged into clathrin-coated vesicles and are transported to late endosomes. Substances for digestion are acquired by the lysosomes via a series of processes including endocytosis, phagocytosis, and autophagy.

Genes:
* AP4E1 (111138820): AP-4 complex subunit epsilon-1 [K12400]
* GBA1 (111138892): glucosylceramidase isoform X1 [K01201; EC 3.2.1.45]
* AP1G2 (111138893): AP-1 complex subunit gamma-1 [K12391]
* 111139087: cathepsin L1 [K01365; EC 3.4.22.15]
* 111139090: cathepsin L1-like isoform X1 [K01365; EC 3.4.22.15]
* 111139097: cathepsin L1-like [K01365; EC 3.4.22.15]
* 111139189: V-type H+-transporting ATPase S1 subunit [K03662]
* AP1S3 (111139355): AP-1 complex subunit sigma-3 [K12395]
* 111139455: AP-1 complex subunit sigma 1/2 [K12394]
* 111140858: clathrin light chain B [K04645]
* 111140986: ganglioside GM2 activator [K12383]
* 111141795: lysosomal protective protein isoform X1 [K13289; EC 3.4.16.5]
* 111141946: cathepsin Z [K08568; EC 3.4.18.1]
* 111141965: cation-dependent mannose-6-phosphate receptor isoform X1 [K10089]
* GNPTAB (111142162): N-acetylglucosamine-1-phosphotransferase subunits alpha/beta isoform X1 [K08239; EC 2.7.8.17]
* 111142205: N-acetylglucosamine-6-sulfatase [K01137; EC 3.1.6.14]
* 111142399: Niemann-Pick C1 protein [K12385]
* 111142671: clathrin heavy chain 2 [K04646]
* 111142703: Niemann-Pick C1 protein-like [K12385]
* AP4B1 (111142873): AP-4 complex subunit beta-1 [K12401]
* 111143013: palmitoyl-protein thioesterase 1 isoform X1 [K01074; EC 3.1.2.22]
* 111143153: sortilin [K12388]
* 111143237: lysosomal-associated transmembrane protein [K12387]
* ATP6V0B (111143472): V-type H+-transporting ATPase 21kDa proteolipid subunit [K03661]
* 111143491: natural resistance-associated macrophage protein 1 [K12347]
* 111143520: deoxyribonuclease-2-beta isoform X1 [K01158; EC 3.1.22.1]
* HYAL3 (111143952): hyaluronidase-3 isoform X1 [K01197; EC 3.2.1.35]
* 111143975: sulfatase-modifying factor 1 isoform X1 [K13444; EC 1.8.3.7]
* HYAL1 (111144050): hyaluronidase-1 isoform X1 [K01197; EC 3.2.1.35]
* AP1M1 (111144152): AP-1 complex subunit mu [K12393]
* HYAL2 (111144346): hyaluronidase-2 [K01197; EC 3.2.1.35]
* 111144416: heparan-alpha-glucosaminide N-acetyltransferase [K10532; EC 2.3.1.78]
* AP3M2 (111144485): AP-3 complex subunit mu [K12398]
* 111144601: N(4)-(beta-N-acetylglucosaminyl)-L-asparaginase isoform X1 [K01444; EC 3.5.1.26]
* 111144609: acid ceramidase [K12348; EC 3.5.1.23]
* PSAP (111144740): prosaposin isoform X1 [K12382]
* AP3M1 (111144800): AP-3 complex subunit mu [K12398]
* 111144939: lysosomal acid lipase/cholesteryl ester hydrolase [K01052; EC 3.1.1.13]
* 111145614: clathrin light chain A isoform X1 [K04644]
* 111145667: ATP-binding cassette sub-family A member 2 isoform X1 [K05642]
* AP1S1 (111146117): AP-1 complex subunit sigma 1/2 [K12394]
* AP4M1 (111146166): AP-4 complex subunit mu-1 [K12402]
* 111146340: beta-glucuronidase isoform X1 [K01195; EC 3.2.1.31]
* 111146492: lysosomal-associated transmembrane protein [K12387]
* 111146695: V-type H+-transporting ATPase subunit d [K02146]
* 111146989: lysosome-associated membrane glycoprotein 1 isoform X1 [K06528]
* CLN5 (111146993): ceroid-lipofuscinosis neuronal protein 5 [K12390]
* 111147585: nuclear receptor coactivator 7 [K25442]
* 111147647: plasma alpha-L-fucosidase [K01206; EC 3.2.1.51]
* 111148238: beta-hexosaminidase subunit beta [K12373; EC 3.2.1.52]
* AP3B1 (111148283): AP-3 complex subunit beta [K12397]
* 111148285: arylsulfatase B [K01135; EC 3.1.6.12]
* 111148568: epididymal secretory protein E1 [K13443]
* 111148622: galactocerebrosidase isoform X1 [K01202; EC 3.2.1.46]
* 111148711: legumain [K01369; EC 3.4.22.34]
* IDUA (111148996): alpha-L-iduronidase [K01217; EC 3.2.1.76]
* 111149179: lysosome membrane protein 2 [K12384]
* 111149512: cathepsin F isoform X1 [K01373; EC 3.4.22.41]
* 111149567: cathepsin D [K01379; EC 3.4.23.5]
* 111150040: cathepsin W [K08569; EC 3.4.22.-]
* TCIRG1 (111150062): V-type proton ATPase 116 kDa subunit a [K02154]
* ACP2 (111150114): lysosomal acid phosphatase isoform X1 [K14410; EC 3.1.3.2]
* LAMP3 (111150860): lysosomal-associated membrane protein 3 [K06562]
* 111151129: cathepsin E [K01382; EC 3.4.23.34]
* 111151260: clathrin heavy chain 1 isoform X1 [K04646]
* ATP6V0A1 (111151299): V-type proton ATPase 116 kDa subunit a isoform X1 [K02154]
* 111151541: LOW QUALITY PROTEIN: alpha-N-acetylglucosaminidase [K01205; EC 3.2.1.50]
* 111151847: hyaluronidase PH-20 [K01197; EC 3.2.1.35]
* 111151911: hyaluronidase-4 [K01197; EC 3.2.1.35]
* 111151913: hyaluronidase-4 [K01197; EC 3.2.1.35]
* ATP6V0A4 (111151992): V-type proton ATPase 116 kDa subunit a [K02154]
* 111152116: LOW QUALITY PROTEIN: hyaluronidase-4-like [K01197; EC 3.2.1.35]
* 111152263: sialidase-1 [K01186; EC 3.2.1.18]
* 111152377: sialin isoform X1 [K12301]
* 111152563: pro-cathepsin H [K01366; EC 3.4.22.16]
* 111152579: AP-3 complex subunit sigma [K12399]
* AP3B2 (111152627): AP-3 complex subunit beta [K12397]
* AP1G1 (111152802): AP-1 complex subunit gamma-1 [K12391]
* 111152803: N-acetylgalactosamine-6-sulfatase isoform X1 [K01132; EC 3.1.6.4]
* 111152837: V-type H+-transporting ATPase subunit d [K02146]
* 111152861: cathepsin O [K01374; EC 3.4.22.42]
* PLA2G15 (111152901): group XV phospholipase A2 [K06129; EC 3.1.1.5]
* MEAK7 (111152902): MTOR-associated protein MEAK7 [K27947]
* 111153259: beta-hexosaminidase subunit alpha [K12373; EC 3.2.1.52]
* CTSL (111153605): LOW QUALITY PROTEIN: cathepsin L1 [K01365; EC 3.4.22.15]
* 111154125: lysosomal-associated transmembrane protein [K12387]
* 111154231: cathepsin B [K01363; EC 3.4.22.1]
* 111154249: rabconnectin-3b [K24738]
* 111154405: dipeptidyl peptidase 1 isoform X1 [K01275; EC 3.4.14.1]
* 111154592: beta-mannosidase [K01192; EC 3.2.1.25]
* 111154680: tissue alpha-L-fucosidase isoform X1 [K01206; EC 3.2.1.51]
* 111154992: major facilitator superfamily domain-containing protein 8 [K12307]
* 111155413: V-type H+-transporting ATPase subunit H [K02144]
* GNPTG (111155975): N-acetylglucosamine-1-phosphotransferase subunit gamma [K10087]
* 111156021: lipopolysaccharide-induced tumor necrosis factor-alpha factor [K19363]
* ATP6V0C (111156039): V-type H+-transporting ATPase 16kDa proteolipid subunit [K02155]
* 111156167: lipopolysaccharide-induced tumor necrosis factor-alpha factor [K19363]
* 111156230: N-acetylglucosamine-1-phosphodiester alpha-N-acetylglucosaminidase isoform X1 [K01125; EC 3.1.4.45]
* ATP6V0A2 (111156406): V-type proton ATPase 116 kDa subunit a [K02154]
* ABCB9 (111156457): ATP-binding cassette sub-family B member 9 [K05656]
* 111156836: ectonucleoside triphosphate diphosphohydrolase 4 isoform X1 [K12305; EC 3.6.1.6]
* AP1S2 (111157096): AP-1 complex subunit sigma 1/2 [K12394]
* 111157273: lysosome-associated membrane glycoprotein 2 isoform X1 [K06528]
* 111157508: ADP-ribosylation factor-binding protein GGA [K12404]
* 111157535: arylsulfatase A isoform X1 [K01134; EC 3.1.6.8]
* 111157598: alpha-N-acetylgalactosaminidase isoform X1 [K01204; EC 3.2.1.49]
* 111157824: natural resistance-associated macrophage protein 2 isoform X1 [K21398]
* 111158150: arylsulfatase G [K12381; EC 3.1.6.-]
* 111158283: CD164 antigen [K06546]
* AP4S1 (111158541): AP-4 complex subunit sigma-1 [K12403]
* 111158747: cation-independent mannose-6-phosphate receptor [K06564]
* 111158772: cystinosin isoform X1 [K12386]
* 111158846: rabconnectin-3a [K24155]
* AP3S1 (111158910): AP-3 complex subunit sigma [K12399]
* 111158976: iduronate 2-sulfatase isoform X1 [K01136; EC 3.1.6.13]
* 111159077: beta-galactosidase [K12309; EC 3.2.1.23]
* 111159184: alpha-galactosidase A [K01189; EC 3.2.1.22]
* 111159341: tripeptidyl-peptidase 1 [K01279; EC 3.4.14.9]
* 111159436: sphingomyelin phosphodiesterase isoform X1 [K12350; EC 3.1.4.12]
* AP1B1 (111160028): AP-1 complex subunit beta-1 [K12392]
* 111160078: rabconnectin-3a [K24155]
* 111160150: CD63 antigen [K06497]
* 111160300: ADP-ribosylation factor-binding protein GGA [K12404]
* GAA (111160434): lysosomal alpha-glucosidase [K12316; EC 3.2.1.20]
* SGSH (111160442): N-sulphoglucosamine sulphohydrolase [K01565; EC 3.10.1.1]
* 111160829: napsin-A [K08565; EC 3.4.23.-]
* 111161115: CD68 antigen [K06501]
* AP3D1 (111161660): AP-3 complex subunit delta [K12396]
* MCOLN1 (111161850): mucolipin 1 [K04992]
* 111161944: cathepsin K isoform X1 [K01371; EC 3.4.22.38]
* 111162017: cathepsin S [K01368; EC 3.4.22.27]
* 111162031: cathepsin G-like [K01319; EC 3.4.21.20]
* CLN3 (111162300): battenin [K12389]
* 111162342: ADP-ribosylation factor-binding protein GGA [K12404]
* 111162426: lysosomal alpha-mannosidase isoform X1 [K12311; EC 3.2.1.24]
* 111162467: tartrate-resistant acid phosphatase type 5 [K14379; EC 3.1.3.2]
* 111162495: deoxyribonuclease-2-alpha [K01158; EC 3.1.22.1]
* AP1M2 (111162523): AP-1 complex subunit mu [K12393]

Compounds on the reference map, across all species:
ATP; ADP; D-Mannose; D-Mannose 6-phosphate

Related pathways:
* Other glycan degradation; Glycosaminoglycan degradation; SNARE interactions in vesicular transport; Autophagy - animal; Endocytosis
